One subsystem of EMBL GEMs Derxia gummosa DSM 723, a genome-scale metabolic model of Derxia gummosa DSM 723: 3 reactions and 2 genes.
The model file names no subsystems; reactions are grouped by the subsystem or pathway that their identifiers have in BiGG, VMH, KEGG or MetaCyc, so a group may be only a fragment of its pathway.

reaction | equation | compartment | EC | gene rule | PMID
DCTP deaminase | CTP + H+ + H2O → Ammonium + UTP | cytosol | 3.5.4.13 | WP_028310073.1 | -
ITP:cytidine 5'-phosphotransferase | Cytidine + ITP → CMP + H+ + IDP | cytosol | 2.7.1.48 | WP_084544927.1 | -
Uridine kinase (ITP:Uridine) | ITP + Uridine → H+ + IDP + UMP | cytosol | 2.7.1.48 | WP_084544927.1 | -

Subsystem: Pyrimidine metabolism